Organism: Drosophila melanogaster

Inferred computationally, by protein orthology, from the curated human pathway; names of forms and residue numbers follow that pathway's proteins.

Steps, following the curated links (steps without a link are placed after those that make their inputs):

Step 1. Translocation of tetracosahexaenoyl-CoA to peroxisomes
THA-CoA [endoplasmic reticulum lumen] + ATP(4-) [endoplasmic reticulum membrane] -> THA-CoA [peroxisomal matrix] + ADP(3-) [endoplasmic reticulum membrane] + PI [endoplasmic reticulum membrane]
Catalyst: ABCD1 [peroxisomal membrane], long-chain fatty acid transmembrane transporter activity (EC 7.6.2.4)
Where:
  THA-CoA = (6Z,9Z,12Z,15Z,18Z,21Z)-tetracosahexaenoyl-CoA
  PI = 1-phosphatidyl-1D-myo-inositol(1-)
References, PMID: 11500517, 8656081, 12324224, 12897190, 8663162
Next: step 2

Step 2. Oxidation of tetracosapentaenoyl-CoA to delta2-tetracosaheptaenoyl-CoA
THA-CoA + O2 -> delta2-THA-CoA + H2O2
Compartment: peroxisomal matrix
Catalyst: ACOX1 dimer, acyl-CoA oxidase activity (EC 1.3.3.6)
Where:
  delta2-THA-CoA = (2E,6Z,9Z,12Z,15Z,18Z,21Z)-tetracosaheptaenoyl-CoA
  ACOX1 dimer = complex of 2 ACOX1:FAD complex
  ACOX1:FAD complex = complex of ACOX1-2, FAD(3-)
References, PMID: 11500517, 8656081, 11734571
Next: step 3

Step 3. Hydration of delta2-tetracosaheptaenoyl-CoA to 3-hydroxy tetracosahexaenoyl-CoA
delta2-THA-CoA + H2O -> 1-3-hydroxy-THA-CoA
Compartment: peroxisomal matrix
Catalyst: HSD17B4 dimer, 3-hydroxyacyl-CoA dehydratase activity (EC 4.2.1.150, 4.2.1.74)
Where:
  1-3-hydroxy-THA-CoA = (6Z,9Z,12Z,15Z,18Z,21Z)-3-hydroxytetracosahexaenoyl-CoA
  HSD17B4 dimer = complex of 2 HSD17B4(1-736) (Mfe2)
References, PMID: 11500517, 8656081, 9089413, 11734571
Next: step 4

Step 4. Dehydrogenation of 3-hydroxy tetracosahexaenoyl-CoA
1-3-hydroxy-THA-CoA -> 1-3-oxo-THA-CoA
Compartment: peroxisomal matrix
Catalyst: HSD17B4 dimer, 3-hydroxyacyl-CoA dehydratase activity (EC 4.2.1.150, 4.2.1.74)
Where:
  1-3-oxo-THA-CoA = (6Z,9Z,12Z,15Z,18Z,21Z)-3-oxotetracosahexaenoyl-CoA
References, PMID: 8656081, 9089413, 11734571
Next: step 5

Step 5. Formation of DHA-CoA catalysed by sterol carrier protein X (SCPx)
CoA-SH + 1-3-oxo-THA-CoA -> DHA-CoA + propionyl CoA
Compartment: peroxisomal matrix
Catalyst: ScpX, propionyl-CoA C2-trimethyltridecanoyltransferase activity (EC 2.3.1.176)
Where:
  CoA-SH = coenzyme A(4-)
  DHA-CoA = (4Z,7Z,10Z,13Z,16Z,19Z)-docosahexaenoyl-CoA
References, PMID: 8656081, 11734571

Step 6. Elongation of eicosapentaenoyl-CoA to docosapentaenoyl-CoA
Malonyl-CoA + EPA-CoA + 2 NADPH -> CO2 + CoA-SH + 2 NADP+ + H2O + DPA-CoA
Compartment: endoplasmic reticulum lumen
Catalyst: ELOVL5/ELOVL2 [endoplasmic reticulum membrane], fatty acid elongase activity (EC 2.3.1.199)
Where:
  EPA-CoA = (5Z,8Z,11Z,14Z,17Z)-icosapentaenoyl-CoA
  DPA-CoA = (7Z,10Z,13Z,16Z,19Z)-docosapentaenoyl-CoA
  ELOVL5/ELOVL2 = any of Homologues of ELOVL2, Homologues of ELOVL5
  Homologues of ELOVL2 = any of Elo68beta(1-296), Elo68alpha(1-296)
  Homologues of ELOVL5 = any of Elo68beta(1-299), Elo68alpha(1-299)
References, PMID: 14636670, 20655949, 8832760, 12323085, 12323090
Next: step 7

Step 7. Elongation of docosapentaenoyl-CoA to tetracosapentaenoyl-CoA
Malonyl-CoA + 2 NADPH + DPA-CoA -> 9Z,12Z,15Z,18Z,21Z-tetracosapentaenoyl-CoA (TPA-CoA) + CO2 + CoA-SH + 2 NADP+ + H2O
Compartment: endoplasmic reticulum lumen
Catalyst: Homologues of ELOVL2 [endoplasmic reticulum membrane], fatty acid elongase activity (EC 2.3.1.199)
Where:
  9Z,12Z,15Z,18Z,21Z-tetracosapentaenoyl-CoA (TPA-CoA) = (9Z,12Z,15Z,18Z,21Z)-tetracosapentaenoyl-CoA
References, PMID: 1834642, 14636670

Step 8. Elongation of stearidonoyl-CoA to eicosatetraenoyl-CoA
Malonyl-CoA + SDA-CoA + 2 NADPH -> CO2 + CoA-SH + 2 NADP+ + H2O + ETA-CoA
Compartment: endoplasmic reticulum lumen
Catalyst: ELOVL1,2,3,5 [endoplasmic reticulum membrane], fatty acid elongase activity (EC 2.3.1.199)
Where:
  SDA-CoA = (6Z,9Z,12Z,15Z)-octadecatetraenoyl-CoA
  ETA-CoA = (8Z,11Z,14Z,17Z)-icosatetraenoyl-CoA
  ELOVL1,2,3,5 = any of Homologues of ELOVL1, Homologues of ELOVL2, Baldspot, Homologues of ELOVL5
  Homologues of ELOVL1 = any of ELOVL1 (CG31522), ELOVL1 (CG17821), ELOVL1 (CG9459), mElo (CG18609), ELOVL1 (CG31141), ELOVL1 (CG30008), CG9798 (CG31523), ELOVL1 (CG6660), ELOVL1 (CG33110), sit, bond, ELOVL1 (CG5326), ELOVL1 (CG9458), ELOVL1 (CG16904), eloF, ELOVL1 (CG8534), Elovl7
References, PMID: 14636670, 12716664, 10899997

Members (24): ACOX1, Abcd1, Baldspot, CG16904, CG17821, CG18609, CG30008, CG31141, CG31522, CG31523, CG33110, CG5326, CG6660, CG8534, CG9458, CG9459, Elo68alpha, Elo68beta, Elovl7, Mfe2, ScpX, bond, eloF, sit

These steps make up the pathway: alpha-linolenic acid (ALA) metabolism
Reactome R-DME-2046106; GO: alpha-linolenic acid metabolic process (GO:0036109)

Parent pathway: alpha-linolenic (omega3) and linoleic (omega6) acid metabolism

References, PMID: 8443237, 16828546